A KEGG organism pathway
Organism: Azospirillum oryzae (Prokaryotes > Bacteria > Alphaproteobacteria > Azospirillum)
Genes are placed on KEGG's reference pathway by orthology. The organism may not use every step.
Only part of this genome's gene assignments is listed here.

Genes:
HUE56_17195: RNA degradosome polyphosphate kinase [K00937; EC 2.7.4.1]
pnp (HUE56_10560): polyribonucleotide nucleotidyltransferase [K00962; EC 2.7.7.8]
HUE56_17175: CCA tRNA nucleotidyltransferase [K00970; EC 2.7.7.19]
eno (HUE56_27085): phosphopyruvate hydratase [K01689; EC 4.2.1.11]
rho (HUE56_10425): transcription termination factor Rho [K03628]
recQ (HUE56_11910): DNA helicase RecQ [K03654; EC 5.6.2.4]
hfq (HUE56_17040): host factor-I protein [K03666]
dnaK (HUE56_10210): molecular chaperone DnaK [K04043]
HUE56_03125: molecular chaperone GroEL [K04077; EC 5.6.1.7]
groL (HUE56_22070): chaperonin GroEL [K04077; EC 5.6.1.7]
groL (HUE56_25280): chaperonin GroEL [K04077; EC 5.6.1.7]
HUE56_21100: ribonuclease E/G [K08300; EC 3.1.26.12]
HUE56_12165: DEAD/DEAH box helicase [K11927; EC 5.6.2.7]
rnr (HUE56_13560): ribonuclease R [K12573; EC 3.1.13.1]

The pathway described above: RNA degradation - Azospirillum oryzae
KEGG pathway aoz03018
Class: Genetic Information Processing > Folding, sorting and degradation
